Chromatin organisation > nucleosome remodeling > SWI/SNF chromatin remodeling complexes > BAF-type modules
Triticum dicoccoides, MapMan bin assignment (PLAZA 5.0)

Identifier: 12.4.1.2
Parent bin: Chromatin organisation > nucleosome remodeling > SWI/SNF chromatin remodeling complexes
Child terms with annotated genes: Chromatin organisation > nucleosome remodeling > SWI/SNF chromatin remodeling complexes > BAF-type modules > component AN3/GIF (2); Chromatin organisation > nucleosome remodeling > SWI/SNF chromatin remodeling complexes > BAF-type modules > component BRD (6); Chromatin organisation > nucleosome remodeling > SWI/SNF chromatin remodeling complexes > BAF-type modules > component BCL7B (4); Chromatin organisation > nucleosome remodeling > SWI/SNF chromatin remodeling complexes > BAF-type modules > component GLTSCR (3)

Chromatin organisation > nucleosome remodeling > SWI/SNF chromatin remodeling complexes > BAF-type modules > component AN3/GIF (2):
LOC119294976, TRIDC4AG039280

Chromatin organisation > nucleosome remodeling > SWI/SNF chromatin remodeling complexes > BAF-type modules > component BRD (6):
TRIDC5BG055470, LOC119354334, LOC119363503, TRIDC5AG051170, LOC119303979, LOC119291870

Chromatin organisation > nucleosome remodeling > SWI/SNF chromatin remodeling complexes > BAF-type modules > component BCL7B (4):
TRIDC7BG031990, LOC119331903, TRIDC5AG028820, LOC119308754

Chromatin organisation > nucleosome remodeling > SWI/SNF chromatin remodeling complexes > BAF-type modules > component GLTSCR (3):
TRIDC2BG044230 TRIDC5AG016730 TRIDC5BG019660
